Organism: Acer truncatum
Source: MapMan bin assignment (PLAZA 5.0)

Genes assigned to this bin (2):
- Atru.chr10.2408
- Atru.chr10.2409

MapMan bin: Cell wall organisation > lignin > monolignol biosynthesis > cinnamoyl-CoA reductase (CCR)
Identifier: 21.6.1.5
Parent bin: Cell wall organisation > lignin > monolignol biosynthesis
